Organism: Longicatena caecimuris 3BBH23, genome GCF_018406465.1 (Erysipelotrichia); 4 of 8 orthologous groups of one pathway present.

- PlsC, 1-acyl-sn-glycerol-3-phosphate acyltransferase (COG0204; EC 2.3.1.51): KJS44_RS10840 (WP_008687372.1, 229 aa)
  a 1-acyl-sn-glycero-3-phosphate + an acyl-CoA = a 1,2-diacyl-sn-glycero-3-phosphate + CoA
- CdsA, CDP-diglyceride synthetase (COG0575; EC 2.7.7.41): KJS44_RS06780 (WP_008688641.1, 259 aa)
  a 1,2-diacyl-sn-glycero-3-phosphate + CTP + H(+) = a CDP-1,2-diacyl-sn-glycerol + diphosphate
- Cls, Phosphatidylserine/phosphatidylglycerophosphate/cardiolipin synthase (COG1502; EC 2.7.8.8): KJS44_RS01995 (WP_008396524.1, 477 aa), KJS44_RS12015 (WP_008686907.1, 512 aa)
  a CDP-1,2-diacyl-sn-glycerol + L-serine = a 1,2-diacyl-sn-glycero-3-phospho-L-serine + CMP + H(+)
- PgsA, Phosphatidylglycerophosphate synthase (COG0558; EC 2.7.8.5): KJS44_RS07965 (WP_008688240.1, 196 aa), KJS44_RS10630 (WP_008687421.1, 184 aa)
  a CDP-1,2-diacyl-sn-glycerol + sn-glycerol 3-phosphate = a 1,2-diacyl-sn-glycero-3-phospho-(1'-sn-glycero-3'-phosphate) + CMP + H(+)
Not found in this genome: PlsB (COG2937), Psd (COG0688), PgpA (COG1267), PgpB (COG0671)

Pathway or system: Phospholipid biosynthesis.
